XMP biosynthesis via de novo pathway in Cellulosimicrobium protaetiae

Class: Purine metabolism. Proteins placed by automatic annotation (unreviewed entries).

Sub-pathway: XMP from IMP
Step 1 of 1: IMP dehydrogenase (EC 1.1.1.205). Genes: guaB (FIC82_016410, A0A6M5UFY9)
  IMP + NAD(+) + H2O = XMP + NADH + H(+) [RHEA:11708]
